One subsystem of KBase model GCF_000230735.2, a genome-scale metabolic model of Natrinema pellirubrum DSM 15624: 6 reactions and 4 genes.
The model file names no subsystems; reactions are grouped by the subsystem or pathway that their identifiers have in BiGG, VMH, KEGG or MetaCyc, so a group may be only a fragment of its pathway.

1. ATP:4-amino-5-hydroxymethyl-2-methylpyrimidine 5-phosphotransferase, EC 2.7.1.49
   ATP + Toxopyrimidine ⇌ ADP + H+ + 4-Amino-5-phosphomethyl-2-methylpyrimidine  (cytosol)
   Genes: thiD

2. ATP:4-amino-2-methyl-5-phosphomethylpyrimidine phosphotransferase, EC 2.7.4.7
   ATP + H+ + 4-Amino-5-phosphomethyl-2-methylpyrimidine ⇌ ADP + 4-Amino-2-methyl-5-diphosphomethylpyrimidine  (cytosol)
   Genes: thiD

3. 2-methyl-4-amino-5-hydroxymethylpyrimidine-diphosphate:4-methyl-5-(2-phosphoethyl)-thiazole 2-methyl-4-aminopyridine-5-methenyltransferase, EC 2.5.1.3
   4-Methyl-5--2-phosphoethyl-thiazole + 4-Amino-2-methyl-5-diphosphomethylpyrimidine ⇌ PPi + Thiamine phosphate  (cytosol)
   Genes: thiD or thiE

4. ATP:thiamin-phosphate phosphotransferase, EC 2.7.4.16
   ATP + H+ + Thiamine phosphate ⇌ ADP + TPP  (cytosol)
   Genes: thiL

5. ATP:4-methyl-5-(2-hydroxyethyl)-thiazole 2-phosphotransferase, EC 2.7.1.50
   ATP + 4-Methyl-5--2-hydroxyethyl-thiazole ⇌ ADP + H+ + 4-Methyl-5--2-phosphoethyl-thiazole  (cytosol)
   Genes: thiM

6. 1-Deoxy-D-xylulose-5-phosphate pyruvate-lyase (carboxylating), EC 2.2.1.7
   Pyruvate + H+ + Glyceraldehyde3-phosphate → CO2 + 1-deoxy-D-xylulose5-phosphate  (cytosol)

Subsystem: Thiamine metabolism